DTTP biosynthesis in Corvus moneduloides

Class: Pyrimidine metabolism. Proteins placed by automatic annotation (unreviewed entries).

Member: thymidylate synthase (EC 2.1.1.45). Genes: TYMS (A0A8C3EBZ9)
  dUMP + (6R)-5,10-methylene-5,6,7,8-tetrahydrofolate = 7,8-dihydrofolate + dTMP [RHEA:12104]
